Pathway: ABC transporters - Chromobacterium paludis
KEGG pathway chrm02010
Organism: Chromobacterium paludis (Prokaryotes > Bacteria > Betaproteobacteria > Chromobacterium)
Genes are placed on KEGG's reference pathway by orthology. The organism may not use every step.
Class: Environmental Information Processing > Membrane transport

Interactions and regulation (reference wiring, genes placed by orthology)
Sulfate/Thiosulfate is linked to the complex of FYK34_04275 [cysA] + cysW + cysT (relation type not given).
Orthophosphate is linked to the complex of pstB + pstA + pstC + pstS (relation type not given).
L-Lysine/L-Arginine/L-Ornithine is linked to the complex of FYK34_14760 [argT] + FYK34_14755 [hisQ] + FYK34_14750 [hisM] + hisP (relation type not given).
L-Histidine is linked to the complex of hisP + FYK34_14755 [hisQ] + FYK34_14750 [hisM] (relation type not given).
L-Glutamate/L-Aspartate is linked to the complex of FYK34_17510 [gltL] + FYK34_17520 [gltJ] + FYK34_17515 [gltK] + FYK34_17525 [gltI] (relation type not given).
Spermidine/Putrescine is linked to the complex of FYK34_19720 [potA] + FYK34_19725 [potB] + FYK34_19730 [potC] + FYK34_00305 [potD]/FYK34_19180 [potD]/FYK34_19735 [potD] (relation type not given).
Thiamine is linked to the complex of FYK34_10090 [thiQ] + FYK34_10095 [thiP] + FYK34_10105 [thiB] (relation type not given).
Fe3+ is linked to the complex of FYK34_04385 [afuC] + FYK34_04710 [afuB]/FYK34_04390 [afuB] + FYK34_04705 [afuA]/FYK34_04380 [afuA] (relation type not given).
Molybdate is linked to the complex of modB + modA (relation type not given).
L-Cystine is linked to the complex of FYK34_19985 [tcyB] + FYK34_09070 [tcyA]/FYK34_19980 [tcyA] (relation type not given).
Lipoprotein is linked to the complex of lolD + FYK34_09045 [lolC_E_F] (relation type not given).
Putrescine is linked to the complex of FYK34_04980 [potI] + potA + FYK34_04970 [potF] + FYK34_04975 [potH] (relation type not given).
L-Arginine/L-Ornithine is linked to the complex of FYK34_09750 [aotQ] + FYK34_09755 [aotM] + FYK34_09745 [aotJ] (relation type not given).
Lipopolysaccharide is linked to the complex of lptB + lptG + lptF (relation type not given).
Maltose/Maltodextrin is linked to the complex of ugpC + malG + malF + malE (relation type not given).
Betaine/Choline/L-Proline is linked to FYK34_03295 [proX] (relation type not given).
Galactose oligosaccharide/Cyclomaltodextrin/Maltodextrin is linked to ugpC (relation type not given).
L-Valine/L-Leucine/L-Isoleucine is linked to the complex of FYK34_02735 [livF] + FYK34_02730 [livG] + FYK34_02725 [livM] + FYK34_02720 [livH] + FYK34_02885 [livK]/FYK34_04595 [livK]/FYK34_07160 [livK] (relation type not given).
Mannitol/D-Sorbitol is linked to ugpC (relation type not given).
D-Methionine is linked to the complex of FYK34_06625 [metN] + FYK34_06630 [metI] + FYK34_06635 [metQ] (relation type not given).
Oligopeptide is linked to the complex of oppF + oppD + FYK34_18645 [oppC] + oppB + FYK34_18635 [oppA] (relation type not given).
Dipeptide/Heme/5-Aminolevulinate is linked to the complex of FYK34_01135 [dppF] + FYK34_01130 [dppD] + FYK34_01125 [dppC] + FYK34_01120 [dppB] + FYK34_01115 [dppA]/FYK34_11555 [dppA] (relation type not given).
alpha,alpha-Trehalose/Maltose is linked to ugpC (relation type not given).
Chitobiose is linked to the complex of FYK34_08545 [chiG]/FYK34_17150 [chiG] + FYK34_08540 [chiF]/FYK34_17145 [chiF] + FYK34_08535 [chiE]/FYK34_17140 [chiE] (relation type not given).
Phospholipid is linked to the complex of FYK34_16380 [mlaF] + mlaE + FYK34_16395 [mlaC] + mlaD + FYK34_16400 [mlaB] (relation type not given).
Adenosine/Inosine/Uridine is linked to the complex of FYK34_06300 [bmpA]/FYK34_07005 [bmpA] + FYK34_06990 [nupC] + FYK34_07000 [nupA] + FYK34_06995 [nupB] (relation type not given).
AI-2/D-Ribose/D-Xylose is linked to FYK34_06885 [rbsB]/FYK34_09320 [rbsB]/FYK34_16765 [rbsB] (relation type not given).
sn-Glycerol 3-phosphate is linked to the complex of FYK34_12725 [ugpC] + ugpE + ugpA + ugpB (relation type not given).

Genes
FYK34_04290: sulfate ABC transporter substrate-binding protein [K23163]
cysT (FYK34_04285): sulfate ABC transporter permease subunit CysT [K02046]
cysW (FYK34_04280): sulfate ABC transporter permease subunit CysW [K02047]
FYK34_04275: sulfate ABC transporter ATP-binding protein [K02045; EC 7.3.2.3]
modA (FYK34_13085): molybdate ABC transporter substrate-binding protein [K02020]
modB (FYK34_13090): molybdate ABC transporter permease subunit [K02018]
FYK34_04705: extracellular solute-binding protein [K02012]
FYK34_04380: putative 2-aminoethylphosphonate ABC transporter substrate-binding protein [K02012]
FYK34_04710: iron ABC transporter permease [K02011]
FYK34_04390: putative 2-aminoethylphosphonate ABC transporter permease subunit [K02011]
FYK34_04385: putative 2-aminoethylphosphonate ABC transporter ATP-binding protein [K02010; EC 7.2.2.7]
FYK34_10105: thiamine ABC transporter substrate-binding protein [K02064]
FYK34_10095: iron ABC transporter permease [K02063]
FYK34_10090: ABC transporter ATP-binding protein [K02062; EC 7.6.2.15]
FYK34_00305: spermidine/putrescine ABC transporter substrate-binding protein [K11069]
FYK34_19180: spermidine/putrescine ABC transporter substrate-binding protein [K11069]
FYK34_19735: spermidine/putrescine ABC transporter substrate-binding protein [K11069]
FYK34_19730: ABC transporter permease [K11070]
FYK34_19725: ABC transporter permease [K11071]
FYK34_19720: ABC transporter ATP-binding protein [K11072; EC 7.6.2.11]
FYK34_04970: polyamine ABC transporter substrate-binding protein [K11073]
FYK34_04980: ABC transporter permease subunit [K11074]
FYK34_04975: ABC transporter permease subunit [K11075]
potA (FYK34_02070): polyamine ABC transporter ATP-binding protein [K11076; EC 7.6.2.16]
FYK34_03295: glycine/betaine ABC transporter substrate-binding protein [K02002]
malE (FYK34_08950): maltose/maltodextrin ABC transporter substrate-binding protein MalE [K10108]
malF (FYK34_08955): maltose ABC transporter permease MalF [K10109]
malG (FYK34_08960): maltose ABC transporter permease MalG [K10110]
ugpC (FYK34_08945): sn-glycerol-3-phosphate ABC transporter ATP-binding protein UgpC [K10111; EC 7.5.2.-]
ugpC (FYK34_17160): sn-glycerol-3-phosphate ABC transporter ATP-binding protein UgpC [K10111; EC 7.5.2.-]
FYK34_08535: extracellular solute-binding protein [K17244]
FYK34_17140: extracellular solute-binding protein [K17244]
FYK34_08540: sugar ABC transporter permease [K17245]
FYK34_17145: sugar ABC transporter permease [K17245]
FYK34_08545: carbohydrate ABC transporter permease [K17246]
FYK34_17150: carbohydrate ABC transporter permease [K17246]
FYK34_16395: ABC transporter substrate-binding protein [K07323]
mlaD (FYK34_16390): outer membrane lipid asymmetry maintenance protein MlaD [K02067]
mlaE (FYK34_16385): lipid asymmetry maintenance ABC transporter permease subunit MlaE [K02066]
FYK34_16400: STAS domain-containing protein [K07122]
FYK34_16380: ABC transporter ATP-binding protein [K02065]
FYK34_06300: BMP family ABC transporter substrate-binding protein [K07335]
FYK34_07005: BMP family ABC transporter substrate-binding protein [K07335]
FYK34_06995: ABC transporter permease [K23535]
FYK34_06990: ABC transporter permease [K23536]
FYK34_07000: ABC transporter ATP-binding protein [K23537]
FYK34_06885: substrate-binding domain-containing protein [K10439]
FYK34_09320: substrate-binding domain-containing protein [K10439]
FYK34_16765: substrate-binding domain-containing protein [K10439]
ugpB (FYK34_12740): sn-glycerol-3-phosphate ABC transporter substrate-binding protein UgpB [K05813]
ugpA (FYK34_12735): sn-glycerol-3-phosphate ABC transporter permease UgpA [K05814]
ugpE (FYK34_12730): sn-glycerol-3-phosphate ABC transporter permease UgpE [K05815]
FYK34_12725: sn-glycerol-3-phosphate import ATP-binding protein UgpC [K05816; EC 7.6.2.10]
pstS (FYK34_00365): phosphate ABC transporter substrate-binding protein PstS [K02040]
pstC (FYK34_00360): phosphate ABC transporter permease subunit PstC [K02037]
pstA (FYK34_00355): phosphate ABC transporter permease PstA [K02038]
pstB (FYK34_00350): phosphate ABC transporter ATP-binding protein PstB [K02036; EC 7.3.2.1]
FYK34_14760: ABC transporter substrate-binding protein [K10013]
FYK34_14750: ABC transporter permease [K10015]
FYK34_14755: ABC transporter permease subunit [K10016]
hisP (FYK34_14745): histidine ABC transporter ATP-binding protein HisP [K10017; EC 7.4.2.1]
FYK34_17525: glutamate/aspartate ABC transporter substrate-binding protein [K10001]
FYK34_17515: ABC transporter permease subunit [K10002]
FYK34_17520: amino acid ABC transporter permease [K10003]
FYK34_17510: amino acid ABC transporter ATP-binding protein [K10004; EC 7.4.2.1]
FYK34_09070: transporter substrate-binding domain-containing protein [K02424]
FYK34_19980: transporter substrate-binding domain-containing protein [K02424]
FYK34_19985: amino acid ABC transporter permease [K10009]
FYK34_09745: ABC transporter substrate-binding protein [K10022]
FYK34_09755: ABC transporter permease [K10023]
FYK34_09750: ABC transporter permease [K10024]
FYK34_02885: branched-chain amino acid ABC transporter substrate-binding protein [K01999]
FYK34_04595: branched-chain amino acid ABC transporter substrate-binding protein [K01999]
FYK34_07160: branched-chain amino acid ABC transporter substrate-binding protein [K01999]
FYK34_02720: branched-chain amino acid ABC transporter permease [K01997]
FYK34_02725: ABC transporter ATP-binding protein [K01998]
FYK34_02730: ABC transporter ATP-binding protein [K01995]
FYK34_02735: ABC transporter ATP-binding protein [K01996]
FYK34_06635: hypothetical protein [K02073]
FYK34_06630: ABC transporter permease [K02072]
FYK34_06625: methionine ABC transporter ATP-binding protein [K02071]
FYK34_18635: peptide ABC transporter substrate-binding protein [K15580]
oppB (FYK34_18640): oligopeptide ABC transporter permease OppB [K15581]
FYK34_18645: ABC transporter permease subunit [K15582]
oppD (FYK34_18650): oligopeptide ABC transporter ATP-binding protein OppD [K15583]
oppF (FYK34_18655): murein tripeptide/oligopeptide ABC transporter ATP binding protein OppF [K10823]
FYK34_01115: ABC transporter substrate-binding protein [K12368]
FYK34_11555: ABC transporter substrate-binding protein [K12368]
FYK34_01120: ABC transporter permease subunit [K12369]
FYK34_01125: ABC transporter permease subunit [K12370]
FYK34_01130: ATP-binding cassette domain-containing protein [K12371]
FYK34_01135: ABC transporter ATP-binding protein [K12372]
FYK34_09045: lipoprotein-releasing ABC transporter permease subunit [K09808]
lolD (FYK34_09040): lipoprotein-releasing ABC transporter ATP-binding protein LolD [K09810; EC 7.6.2.-]
lptF (FYK34_08750): LPS export ABC transporter permease LptF [K07091]
lptG (FYK34_08755): LPS export ABC transporter permease LptG [K11720]
lptB (FYK34_11040): LPS export ABC transporter ATP-binding protein [K06861; EC 7.5.2.5]
FYK34_19220: FtsX-like permease family protein [K09811]
ftsE (FYK34_19225): cell division ATP-binding protein FtsE [K09812]
msbA (FYK34_14890): lipid A export permease/ATP-binding protein MsbA [K11085; EC 7.5.2.6]
FYK34_15555: ATP-binding cassette domain-containing protein [K18889]
FYK34_15560: ATP-binding cassette domain-containing protein [K18890]
FYK34_18185: peptidase domain-containing ABC transporter [K13409]
FYK34_06000: ABC transporter ATP-binding protein/permease [K24821]
FYK34_19900: ABC transporter ATP-binding protein [K18893]
